A KEGG organism pathway
Organism: Paraburkholderia acidisoli (Prokaryotes > Bacteria > Betaproteobacteria > Paraburkholderia)
Derived from the reference map by orthology, which does not show that the pathway is active here.

[Reaction sequence 1]
1) beta-D-Glucose 6-phosphate => D-Glucono-1,5-lactone 6-phosphate. beta-D-Glucose 6-phosphate + NADP+ <=> D-Glucono-1,5-lactone 6-phosphate + NADPH + H+ (R02736, EC 1.1.1.363, 1.1.1.49). Catalysed by glucose-6-phosphate 1-dehydrogenase: zwf (FAZ98_10245), zwf (FAZ98_16785), FAZ98_21560. Alternatively: beta-D-Glucose 6-phosphate + NAD+ <=> D-Glucono-1,5-lactone 6-phosphate + NADH + H+ (R10907, EC 1.1.1.363). Catalysed by glucose-6-phosphate 1-dehydrogenase: zwf, FAZ98_21560.
2) D-Glucono-1,5-lactone 6-phosphate => 6-Phospho-D-gluconate. D-Glucono-1,5-lactone 6-phosphate + H2O <=> 6-Phospho-D-gluconate (R02035, EC 3.1.1.31). Catalysed by 6-phosphogluconolactonase: pgl (FAZ98_10250); 6-phosphogluconolactonase: FAZ98_04020, FAZ98_21255, FAZ98_25905, FAZ98_30785, FAZ98_33690.
3) 6-Phospho-D-gluconate => D-Ribulose 5-phosphate. 6-Phospho-D-gluconate + NADP+ <=> D-Ribulose 5-phosphate + CO2 + NADPH + H+ (R01528, EC 1.1.1.44). Catalysed by 6-phosphogluconate dehydrogenase: gnd (FAZ98_15345), gndA (FAZ98_19475). Alternatively: 6-Phospho-D-gluconate + NAD+ <=> D-Ribulose 5-phosphate + CO2 + NADH + H+ (R10221, EC 1.1.1.343). Catalysed by 6-phosphogluconate dehydrogenase: gnd, gndA.
4) D-Ribulose 5-phosphate <=> D-Xylulose 5-phosphate (R01529, EC 5.1.3.1). Catalysed by ribulose-phosphate 3-epimerase: FAZ98_12260.
5) From the product of step 3: D-Ribulose 5-phosphate <=> D-Ribose 5-phosphate. D-Ribose 5-phosphate <=> D-Ribulose 5-phosphate (R01056, EC 5.3.1.6). Catalysed by ribose 5-phosphate isomerase A: rpiA (FAZ98_07930).
6) D-Ribose 5-phosphate + D-Xylulose 5-phosphate <=> Sedoheptulose 7-phosphate + D-Glyceraldehyde 3-phosphate. Sedoheptulose 7-phosphate + D-Glyceraldehyde 3-phosphate <=> D-Ribose 5-phosphate + D-Xylulose 5-phosphate (R01641, EC 2.2.1.1). Catalysed by transketolase: tkt (FAZ98_01805), FAZ98_15900, FAZ98_15905, tkt (FAZ98_24205).
7) Sedoheptulose 7-phosphate + D-Glyceraldehyde 3-phosphate <=> D-Erythrose 4-phosphate + D-Fructose 6-phosphate (R08575, EC 2.2.1.2). Catalysed by transaldolase: tal (FAZ98_03955).
8) D-Erythrose 4-phosphate + D-Xylulose 5-phosphate <=> D-Fructose 6-phosphate + D-Glyceraldehyde 3-phosphate. D-Fructose 6-phosphate + D-Glyceraldehyde 3-phosphate <=> D-Erythrose 4-phosphate + D-Xylulose 5-phosphate (R01067, EC 2.2.1.1). Catalysed by transketolase: tkt, FAZ98_15900, FAZ98_15905.
9) D-Fructose 6-phosphate <=> alpha-D-Glucose 6-phosphate. alpha-D-Glucose 6-phosphate <=> D-Fructose 6-phosphate (R13199, EC 5.3.1.9). Catalysed by glucose-6-phosphate isomerase: FAZ98_07055; glucose-6-phosphate isomerase, archaeal: FAZ98_16000.
10) alpha-D-Glucose 6-phosphate <=> beta-D-Glucose 6-phosphate (R02739, EC 5.3.1.9). Catalysed by glucose-6-phosphate isomerase: FAZ98_07055; glucose-6-phosphate isomerase, archaeal: FAZ98_16000.

[Reaction sequence 2]
1) beta-D-Glucose 6-phosphate => D-Glucono-1,5-lactone 6-phosphate. Reaction R02736 (zwf, FAZ98_21560), as in step 1 of reaction sequence 1.
2) D-Glucono-1,5-lactone 6-phosphate => 6-Phospho-D-gluconate. Reaction R02035 (pgl, FAZ98_04020, FAZ98_21255, FAZ98_25905, FAZ98_30785, FAZ98_33690), as in step 2 of reaction sequence 1.
3) 6-Phospho-D-gluconate => 2-Dehydro-3-deoxy-6-phospho-D-gluconate. 6-Phospho-D-gluconate <=> 2-Dehydro-3-deoxy-6-phospho-D-gluconate + H2O (R02036, EC 4.2.1.12). Catalysed by phosphogluconate dehydratase: FAZ98_01885.
4) 2-Dehydro-3-deoxy-6-phospho-D-gluconate <=> D-Glyceraldehyde 3-phosphate + Pyruvate (R05605, EC 4.1.2.14). Catalysed by 2-dehydro-3-deoxyphosphogluconate aldolase / (4S)-4-hydroxy-2-oxoglutarate aldolase: eda (FAZ98_01890).

[Further reactions]
D-Fructose 1,6-bisphosphate <=> D-Glyceraldehyde 3-phosphate. D-Fructose 1,6-bisphosphate <=> Glycerone phosphate + D-Glyceraldehyde 3-phosphate (R01068, EC 4.1.2.13). Catalysed by fructose-bisphosphate aldolase, class I: FAZ98_15535; fructose-bisphosphate aldolase, class II: FAZ98_11235.
D-Ribose 5-phosphate <=> 5-Phospho-alpha-D-ribose 1-diphosphate. ATP + D-Ribose 5-phosphate <=> AMP + 5-Phospho-alpha-D-ribose 1-diphosphate (R01049, EC 2.7.6.1). Catalysed by ribose-phosphate pyrophosphokinase: prs (FAZ98_01410).
2-Dehydro-3-deoxy-D-gluconate => 2-Dehydro-3-deoxy-6-phospho-D-gluconate. ATP + 2-Dehydro-3-deoxy-D-gluconate <=> ADP + 2-Dehydro-3-deoxy-6-phospho-D-gluconate (R01541, EC 2.7.1.45). Catalysed by 2-dehydro-3-deoxygluconokinase: FAZ98_06620, FAZ98_07265, FAZ98_27075.
D-Xylulose 5-phosphate => D-Glyceraldehyde 3-phosphate. D-Xylulose 5-phosphate + Orthophosphate <=> Acetyl phosphate + D-Glyceraldehyde 3-phosphate + H2O (R01621, EC 4.1.2.9). Catalysed by xylulose-5-phosphate/fructose-6-phosphate phosphoketolase: FAZ98_30045.
D-Fructose 1,6-bisphosphate => D-Fructose 6-phosphate. D-Fructose 1,6-bisphosphate + H2O <=> D-Fructose 6-phosphate + Orthophosphate (R00762, EC 3.1.3.11). Catalysed by fructose-1,6-bisphosphatase I: FAZ98_09975.
alpha-D-Glucose 6-phosphate <=> beta-D-Fructose 6-phosphate (R02740, EC 5.3.1.9). Catalysed by glucose-6-phosphate isomerase: FAZ98_07055; glucose-6-phosphate isomerase, archaeal: FAZ98_16000.
D-Gluconic acid => 6-Phospho-D-gluconate. ATP + D-Gluconic acid <=> ADP + 6-Phospho-D-gluconate (R01737, EC 2.7.1.12). Catalysed by gluconokinase: FAZ98_01900.
D-Gluconic acid <=> 2-Keto-D-gluconic acid. D-Gluconic acid + NADP+ <=> 2-Keto-D-gluconic acid + NADPH + H+ (R01739, EC 1.1.1.215). Catalysed by glyoxylate/hydroxypyruvate/2-ketogluconate reductase: FAZ98_06630, FAZ98_09435.
D-Gluconic acid => 2-Keto-D-gluconic acid. D-Gluconic acid + FAD <=> 2-Keto-D-gluconic acid + FADH2 (R01741, EC 1.1.99.3). Catalysed by gluconate 2-dehydrogenase alpha chain: FAZ98_16570, FAZ98_21660, FAZ98_22725; gluconate 2-dehydrogenase gamma chain: FAZ98_16575, FAZ98_21665, FAZ98_22720; gluconate 2-dehydrogenase (acceptor) , cytochrome c subunit: FAZ98_14750, FAZ98_16565, FAZ98_21655.
D-Glucono-1,5-lactone => D-Gluconic acid. D-Glucono-1,5-lactone + H2O <=> D-Gluconic acid (R01519, EC 3.1.1.17). Catalysed by gluconolactonase: FAZ98_22885.
D-Ribose <=> D-Ribose 5-phosphate. ATP + D-Ribose <=> ADP + D-Ribose 5-phosphate (R01051, EC 2.7.1.15). Catalysed by ribokinase: rbsK (FAZ98_06705), rbsK (FAZ98_15270), rbsK (FAZ98_24625).
alpha-D-Ribose 1-phosphate <=> D-Ribose 5-phosphate (R01057, EC 5.4.2.2). Catalysed by phosphomannomutase / phosphoglucomutase: FAZ98_03205.
2-Deoxy-D-ribose 5-phosphate <=> D-Glyceraldehyde 3-phosphate. 2-Deoxy-D-ribose 5-phosphate <=> D-Glyceraldehyde 3-phosphate + Acetaldehyde (R01066, EC 4.1.2.4). Catalysed by deoxyribose-phosphate aldolase: deoC (FAZ98_24640).
Deoxyribose <=> 2-Deoxy-D-ribose 5-phosphate. 2-Deoxy-D-ribose 5-phosphate + ADP <=> Deoxyribose + ATP (R02750, EC 2.7.1.15). Catalysed by ribokinase: rbsK.
D-Glucose => D-Glucono-1,5-lactone. D-Glucose + Ubiquinone <=> D-Glucono-1,5-lactone + Ubiquinol (R06620, EC 1.1.5.2). Catalysed by quinoprotein glucose dehydrogenase: FAZ98_30685, FAZ98_32715.
D-Ribose 1,5-bisphosphate => 5-Phospho-alpha-D-ribose 1-diphosphate. D-Ribose 1,5-bisphosphate + ATP <=> 5-Phospho-alpha-D-ribose 1-diphosphate + ADP (R06836, EC 2.7.4.23). Catalysed by ribose 1,5-bisphosphokinase: phnN (FAZ98_19580).

Name of this pathway: Pentose phosphate pathway - Paraburkholderia acidisoli
KEGG pathway pacs00030
Class: Metabolism > Carbohydrate metabolism

[Modules complete in this genome]
Pentose phosphate pathway (Pentose phosphate cycle) (M00004)
PRPP biosynthesis, ribose-5P => PRPP (M00005)
Pentose phosphate pathway, oxidative phase, glucose-6P => ribulose-5P (M00006)
Pentose phosphate pathway, non-oxidative phase, fructose-6P => ribose-5P (M00007)
Entner-Doudoroff pathway, glucose-6P => glyceraldehyde-3P + pyruvate (M00008)
